RNA processing > RNA modification > mRNA methylation > N6-methyladenosine methylation reading
Citrus clementina, MapMan bin assignment (PLAZA 5.0)

Identifier: 16.5.8.2
Parent bin: RNA processing > RNA modification > mRNA methylation
Child terms with annotated genes: RNA processing > RNA modification > mRNA methylation > N6-methyladenosine methylation reading > methylation reader (ECT) (8)

RNA processing > RNA modification > mRNA methylation > N6-methyladenosine methylation reading > methylation reader (ECT) (8):
- LOC18031819 (YTH domain-containing family protein 2)
- LOC18031938 (uncharacterized LOC18031938)
- LOC18034676 (uncharacterized LOC18034676)
- LOC18042224 (uncharacterized LOC18042224)
- LOC18044722 (uncharacterized LOC18044722)
- LOC18048343 (uncharacterized LOC18048343)
- LOC18050490 (uncharacterized LOC18050490)
- LOC18055876 (uncharacterized LOC18055876)
